Organism: Rouxiella badensis. Proteins placed by automatic annotation (unreviewed entries).

Sub-pathway: prephenate from chorismate
Step 1 of 1: chorismate mutase (EC 5.4.99.5). Genes: BS640_14900 (A0A1X0WDB0)
  chorismate = prephenate [RHEA:13897]
Step 1 of 1: chorismate mutase (EC 5.4.99.5); prephenate dehydrogenase (EC 1.3.1.12). Genes: tyrA (BS640_20040, A0A1X0WA84)
  chorismate = prephenate [RHEA:13897]
  prephenate + NAD(+) = 3-(4-hydroxyphenyl)pyruvate + CO2 + NADH [RHEA:13869]
Step 1 of 1: chorismate mutase (EC 5.4.99.5); prephenate dehydratase (EC 4.2.1.51). Genes: BS640_20035 (A0A1X0WA57)
  chorismate = prephenate [RHEA:13897]
  prephenate + H(+) = 3-phenylpyruvate + CO2 + H2O [RHEA:21648]

Not placed at a step:
Other members. Genes: BS640_07455 (A0A1X0WHA8)

Pathway: prephenate biosynthesis (metabolic intermediate biosynthesis) in Rouxiella badensis.
